Organism: Micromonas commoda
Source: MapMan bin assignment (PLAZA 5.0)

Basal transcription factor (2):
MCO03G531, MCO07G342

Transcription factor (6):
MCO05G248, MCO02G301, MCO05G395, MCO03G180, MCO03G215, MCO01G181

MapMan bin: RNA biosynthesis > organelle machinery > transcriptional regulation
Identifier: 15.6.2
Parent bin: RNA biosynthesis > organelle machinery
Child terms with annotated genes: RNA biosynthesis > organelle machinery > transcriptional regulation > basal transcription factor (Sigma) (2); RNA biosynthesis > organelle machinery > transcriptional regulation > transcription factor (mTERF) (6)
